Pathway: Arginine and proline metabolism - Edwardsiella ictaluri
KEGG pathway eic00330
Organism: Edwardsiella ictaluri (Prokaryotes > Bacteria > Enterobacteria > Edwardsiella)
Genes are placed on KEGG's reference pathway by orthology. The organism may not use every step.
Class: Metabolism > Amino acid metabolism

[Proline biosynthesis, glutamate => proline (module M00015, complete in this genome)]
(1) L-Glutamate => L-Glutamyl 5-phosphate. ATP + L-Glutamate <=> ADP + L-Glutamyl 5-phosphate (R00239, EC 2.7.2.11). Catalysed by glutamate 5-kinase: NT01EI_0915.
(2) L-Glutamyl 5-phosphate => L-Glutamate 5-semialdehyde. L-Glutamate 5-semialdehyde + Orthophosphate + NADP+ <=> L-Glutamyl 5-phosphate + NADPH + H+ (R03313, EC 1.2.1.41). Catalysed by glutamate-5-semialdehyde dehydrogenase: NT01EI_0916.
(3) L-Glutamate 5-semialdehyde <=> (S)-1-Pyrroline-5-carboxylate. L-Glutamate 5-semialdehyde <=> (S)-1-Pyrroline-5-carboxylate + H2O (R03314). Non-enzymatic.
(4) (S)-1-Pyrroline-5-carboxylate <=> L-Proline. L-Proline + NADP+ <=> (S)-1-Pyrroline-5-carboxylate + NADPH + H+ (R01251, EC 1.5.1.2). Catalysed by pyrroline-5-carboxylate reductase: NT01EI_3773.

[Proline degradation, proline => glutamate (module M00970, complete in this genome)]
(1) L-Proline => (S)-1-Pyrroline-5-carboxylate. L-Proline + Quinone <=> (S)-1-Pyrroline-5-carboxylate + Hydroquinone (R01253, EC 1.5.5.2). Catalysed by RHH-type transcriptional regulator, proline utilization regulon repressor / proline dehydrogenase / delta 1-pyrroline-5-carboxylate dehydrogenase: NT01EI_2124.
(2) (S)-1-Pyrroline-5-carboxylate <=> L-Glutamate 5-semialdehyde. L-Glutamate 5-semialdehyde <=> (S)-1-Pyrroline-5-carboxylate + H2O (R03314). Non-enzymatic.
(3) L-Glutamate 5-semialdehyde => L-Glutamate. L-Glutamate 5-semialdehyde + NADP+ + H2O <=> L-Glutamate + NADPH + H+ (R13148, EC 1.2.1.88). Catalysed by RHH-type transcriptional regulator, proline utilization regulon repressor / proline dehydrogenase / delta 1-pyrroline-5-carboxylate dehydrogenase: NT01EI_2124.

[Polyamine biosynthesis, arginine => agmatine => putrescine => spermidine (module M00133, partly present)]
(1) L-Arginine => Agmatine. L-Arginine <=> Agmatine + CO2 (R00566, EC 4.1.1.19). Catalysed by arginine decarboxylase: NT01EI_0311; arginine decarboxylase: NT01EI_3374.
(2) Agmatine => Putrescine. Agmatine + H2O <=> Putrescine + Urea (R01157, EC 3.5.3.11). Catalysed by agmatinase: NT01EI_3373.
(3) New starting compound: S-Adenosyl-L-methionine => S-Adenosylmethioninamine. Reaction R00178. No gene is listed for this step.
(4) S-Adenosylmethioninamine + Putrescine => Spermidine. Reaction R01920. No gene is listed for this step.

[Further reactions]
- (S)-1-Pyrroline-5-carboxylate <=> L-Proline. L-Proline + NAD+ <=> (S)-1-Pyrroline-5-carboxylate + NADH + H+ (R01248, EC 1.5.1.2). Catalysed by pyrroline-5-carboxylate reductase: NT01EI_3773.
- L-Ornithine => Putrescine. L-Ornithine <=> Putrescine + CO2 (R00670, EC 4.1.1.17). Catalysed by ornithine decarboxylase: NT01EI_3411.
- Putrescine => N-Acetylputrescine. Acetyl-CoA + Putrescine <=> CoA + N-Acetylputrescine (R01154, EC 2.3.1.57). Catalysed by diamine N-acetyltransferase: NT01EI_1189.
- Creatinine => N-Methylhydantoin. Creatinine + H2O <=> N-Methylhydantoin + Ammonia (R02922, EC 3.5.4.21). Catalysed by cytosine/creatinine deaminase: NT01EI_3615.
- L-Glutamate 5-semialdehyde => L-Glutamate. L-Glutamate 5-semialdehyde + NAD+ + H2O <=> L-Glutamate + NADH + H+ (R00245, EC 1.2.1.88). Catalysed by RHH-type transcriptional regulator, proline utilization regulon repressor / proline dehydrogenase / delta 1-pyrroline-5-carboxylate dehydrogenase: NT01EI_2124.
- (S)-1-Pyrroline-5-carboxylate => L-Glutamate. (S)-1-Pyrroline-5-carboxylate + NAD+ + 2 H2O <=> L-Glutamate + NADH + H+ (R00707, EC 1.2.1.88). Catalysed by RHH-type transcriptional regulator, proline utilization regulon repressor / proline dehydrogenase / delta 1-pyrroline-5-carboxylate dehydrogenase: NT01EI_2124.
- L-1-Pyrroline-3-hydroxy-5-carboxylate => Hydroxyproline. Hydroxyproline + NAD+ <=> L-1-Pyrroline-3-hydroxy-5-carboxylate + NADH + H+ (R03291, EC 1.5.1.2). Catalysed by pyrroline-5-carboxylate reductase: NT01EI_3773.
- L-1-Pyrroline-3-hydroxy-5-carboxylate => Hydroxyproline. Hydroxyproline + NADP+ <=> L-1-Pyrroline-3-hydroxy-5-carboxylate + NADPH + H+ (R03293, EC 1.5.1.2). Catalysed by pyrroline-5-carboxylate reductase: NT01EI_3773.
- L-4-Hydroxyglutamate semialdehyde => L-erythro-4-Hydroxyglutamate. L-erythro-4-Hydroxyglutamate + NADH + H+ <=> L-4-Hydroxyglutamate semialdehyde + NAD+ + H2O (R05051, EC 1.2.1.88). Catalysed by RHH-type transcriptional regulator, proline utilization regulon repressor / proline dehydrogenase / delta 1-pyrroline-5-carboxylate dehydrogenase: NT01EI_2124.
- L-erythro-4-Hydroxyglutamate => (4R)-4-Hydroxy-2-oxoglutarate. L-erythro-4-Hydroxyglutamate + 2-Oxoglutarate <=> (4R)-4-Hydroxy-2-oxoglutarate + L-Glutamate (R05052, EC 2.6.1.1). Catalysed by aspartate aminotransferase: NT01EI_1357.
- L-1-Pyrroline-3-hydroxy-5-carboxylate => L-erythro-4-Hydroxyglutamate. L-1-Pyrroline-3-hydroxy-5-carboxylate + NAD+ + 2 H2O <=> L-erythro-4-Hydroxyglutamate + NADH + H+ (R04444, EC 1.2.1.88). Catalysed by RHH-type transcriptional regulator, proline utilization regulon repressor / proline dehydrogenase / delta 1-pyrroline-5-carboxylate dehydrogenase: NT01EI_2124.
- L-1-Pyrroline-3-hydroxy-5-carboxylate => L-erythro-4-Hydroxyglutamate. L-1-Pyrroline-3-hydroxy-5-carboxylate + NADP+ + 2 H2O <=> L-erythro-4-Hydroxyglutamate + NADPH + H+ (R04445, EC 1.2.1.88). Catalysed by RHH-type transcriptional regulator, proline utilization regulon repressor / proline dehydrogenase / delta 1-pyrroline-5-carboxylate dehydrogenase: NT01EI_2124.

[Modules complete in this genome]
- Proline biosynthesis, glutamate => proline (M00015)
- Proline degradation, proline => glutamate (M00970)
